# RNA biosynthesis > transcriptional regulation > transcription factor (ELF3)

Organism: Aquilegia oxysepala
Source: MapMan bin assignment (PLAZA 5.0)

Genes assigned to this bin (3):
- Aqoxy7G01345
- Aqoxy7G03945
- Aqoxy408s003

Identifier: 15.5.27
Parent bin: RNA biosynthesis > transcriptional regulation
